Nitrate reduction (assimilation) in Candidatus Pantoea deserta

Class: Nitrogen metabolism. Proteins placed by automatic annotation (unreviewed entries).

Other members. Genes: nirD (BBB56_15560, A0A3N4NUR9), BBB56_08925 (A0A3N4NYY7)
